A KEGG organism pathway
Organism: Thauera aminoaromatica (Prokaryotes > Bacteria > Betaproteobacteria > Thauera)
Derived from the reference map by orthology, which does not show that the pathway is active here.

[Reaction sequence 1]
(1) Pyruvate + Thiamin diphosphate => 2-(alpha-Hydroxyethyl)thiamine diphosphate. Pyruvate + Thiamin diphosphate <=> 2-(alpha-Hydroxyethyl)thiamine diphosphate + CO2 (R00014, EC 1.2.4.1). Catalysed by pyruvate dehydrogenase E1 component subunit alpha: Tmz1t_1413; pyruvate dehydrogenase E1 component subunit beta: Tmz1t_1414; pyruvate dehydrogenase E1 component: Tmz1t_3195.
(2) 2-(alpha-Hydroxyethyl)thiamine diphosphate + Enzyme N6-(lipoyl)lysine <=> [Dihydrolipoyllysine-residue acetyltransferase] S-acetyldihydrolipoyllysine + Thiamin diphosphate (R03270, EC 1.2.4.1). Catalysed by pyruvate dehydrogenase E1 component subunit alpha: Tmz1t_1413; pyruvate dehydrogenase E1 component subunit beta: Tmz1t_1414; pyruvate dehydrogenase E1 component: Tmz1t_3195.
(3) [Dihydrolipoyllysine-residue acetyltransferase] S-acetyldihydrolipoyllysine <=> Acetyl-CoA + Enzyme N6-(dihydrolipoyl)lysine. Acetyl-CoA + Enzyme N6-(dihydrolipoyl)lysine <=> CoA + [Dihydrolipoyllysine-residue acetyltransferase] S-acetyldihydrolipoyllysine (R02569, EC 2.3.1.12). Catalysed by pyruvate dehydrogenase E2 component (dihydrolipoyllysine-residue acetyltransferase): Tmz1t_1415, Tmz1t_3196.
  Alternative to steps 1-3: Pyruvate => Acetyl-CoA. Pyruvate + CoA + NAD+ <=> Acetyl-CoA + CO2 + NADH + H+ (R00209, EC 1.2.1.104). Catalysed by pyruvate dehydrogenase E1 component subunit alpha: Tmz1t_1413; pyruvate dehydrogenase E1 component subunit beta: Tmz1t_1414; pyruvate dehydrogenase E1 component: Tmz1t_3195; dihydrolipoyl dehydrogenase: Tmz1t_2542, Tmz1t_3197; pyruvate dehydrogenase E2 component (dihydrolipoyllysine-residue acetyltransferase): Tmz1t_1415, Tmz1t_3196. Alternatively: 2 Reduced ferredoxin + Acetyl-CoA + CO2 + 2 H+ <=> 2 Oxidized ferredoxin + Pyruvate + CoA (R01196, EC 1.2.7.11). Catalysed by 2-oxoglutarate/2-oxoacid ferredoxin oxidoreductase subunit alpha: Tmz1t_2955; 2-oxoglutarate/2-oxoacid ferredoxin oxidoreductase subunit beta: Tmz1t_2956.
(4) Enzyme N6-(dihydrolipoyl)lysine <=> Enzyme N6-(lipoyl)lysine. Enzyme N6-(dihydrolipoyl)lysine + NAD+ <=> Enzyme N6-(lipoyl)lysine + NADH + H+ (R07618, EC 1.8.1.4). Catalysed by dihydrolipoyl dehydrogenase: Tmz1t_2542, Tmz1t_3197.

[Reaction sequence 2]
(1) Acetyl-CoA <=> Acetyl phosphate. Acetyl-CoA + Orthophosphate <=> CoA + Acetyl phosphate (R00230, EC 2.3.1.8). Catalysed by phosphate acetyltransferase: Tmz1t_3607.
(2) Acetyl phosphate <=> Acetate. ATP + Acetate <=> ADP + Acetyl phosphate (R00315, EC 2.7.2.1). Catalysed by acetate kinase: Tmz1t_3608.

[Reaction sequence 3]
(1) Phosphoenolpyruvate + CO2 => Oxaloacetate. Orthophosphate + Oxaloacetate <=> H2O + Phosphoenolpyruvate + CO2 (R00345, EC 4.1.1.31). Catalysed by phosphoenolpyruvate carboxylase: Tmz1t_1436.
(2) Oxaloacetate <=> (S)-Malate. (S)-Malate + NAD+ <=> Oxaloacetate + NADH + H+ (R00342, EC 1.1.1.37). Catalysed by malate dehydrogenase: Tmz1t_2552.

[Reaction sequence 4]
(1) (S)-Malate <=> Pyruvate + CO2. (S)-Malate + NADP+ <=> Pyruvate + CO2 + NADPH + H+ (R00216, EC 1.1.1.40). Catalysed by malate dehydrogenase (oxaloacetate-decarboxylating)(NADP+): Tmz1t_1093, Tmz1t_1580.
(2) Pyruvate <=> Phosphoenolpyruvate. ATP + Pyruvate + Orthophosphate <=> AMP + Phosphoenolpyruvate + Diphosphate (R00206, EC 2.7.9.1). Catalysed by pyruvate, orthophosphate dikinase: Tmz1t_0190.

[Further reactions]
  Pyruvate <=> Phosphoenolpyruvate. ATP + Pyruvate + H2O <=> AMP + Phosphoenolpyruvate + Orthophosphate (R00199, EC 2.7.9.2). Catalysed by pyruvate, water dikinase: Tmz1t_2024, Tmz1t_2655.
  Phosphoenolpyruvate => Pyruvate. ATP + Pyruvate <=> ADP + Phosphoenolpyruvate (R00200, EC 2.7.1.40). Catalysed by pyruvate kinase: Tmz1t_1294, Tmz1t_1490.
  Acetyl phosphate => Acetate. Acetyl phosphate + H2O <=> Acetate + Orthophosphate (R00317, EC 3.6.1.7). Catalysed by acylphosphatase: Tmz1t_1584.
  Acetate <=> Acetyl-CoA. ATP + Acetate + CoA <=> ADP + Acetyl-CoA + Orthophosphate (R00229, EC 6.2.1.13). Catalysed by acetate---CoA ligase (ADP-forming): Tmz1t_0645.
  Acetate <=> Acetyl adenylate. ATP + Acetate <=> Diphosphate + Acetyl adenylate (R00316, EC 6.2.1.1). Catalysed by acetyl-CoA synthetase: Tmz1t_1162, Tmz1t_1187, Tmz1t_1412, Tmz1t_2652, Tmz1t_3467.
  Acetyl adenylate <=> Acetyl-CoA. Acetyl adenylate + CoA <=> AMP + Acetyl-CoA (R00236, EC 6.2.1.1). Catalysed by acetyl-CoA synthetase: Tmz1t_1162, Tmz1t_1187, Tmz1t_1412, Tmz1t_2652, Tmz1t_3467.
  Acetyl-CoA => Acetoacetyl-CoA. 2 Acetyl-CoA <=> CoA + Acetoacetyl-CoA (R00238, EC 2.3.1.9). Catalysed by acetyl-CoA C-acetyltransferase: Tmz1t_0732, Tmz1t_0806, Tmz1t_2491, Tmz1t_2659.
  Acetyl-CoA => (S)-Malate. (S)-Malate + CoA <=> Acetyl-CoA + H2O + Glyoxylate (R00472, EC 2.3.3.9). Catalysed by malate synthase: Tmz1t_3129.
  Acetyl-CoA => Malonyl-CoA. ATP + Acetyl-CoA + HCO3- <=> ADP + Orthophosphate + Malonyl-CoA (R00742, EC 6.4.1.2). Catalysed by acetyl-CoA carboxylase, biotin carboxylase subunit: Tmz1t_3446; acetyl-CoA carboxylase carboxyl transferase subunit alpha: Tmz1t_3402; acetyl-CoA carboxylase carboxyl transferase subunit beta: Tmz1t_3060; acetyl-CoA carboxylase biotin carboxyl carrier protein: Tmz1t_3445.
  Acetyl-CoA <=> Acetate. Acetyl-CoA + Propanoate <=> Acetate + Propanoyl-CoA (R00928, EC 2.8.3.1). Catalysed by propionate CoA-transferase: Tmz1t_0549, Tmz1t_2487.
  Acetyl-CoA => alpha-Isopropylmalate. alpha-Isopropylmalate + CoA <=> Acetyl-CoA + 3-Methyl-2-oxobutanoic acid + H2O (R01213, EC 2.3.3.13). Catalysed by 2-isopropylmalate synthase: Tmz1t_0192, Tmz1t_2777.
  Phosphoenolpyruvate => Pyruvate. Nucleoside triphosphate + Pyruvate <=> NDP + Phosphoenolpyruvate (R02320, EC 2.7.1.40). Catalysed by pyruvate kinase: Tmz1t_1294, Tmz1t_1490.
  Oxaloacetate <=> Phosphoenolpyruvate. GTP + Oxaloacetate <=> GDP + Phosphoenolpyruvate + CO2 (R00431, EC 4.1.1.32). Catalysed by phosphoenolpyruvate carboxykinase (GTP): Tmz1t_1092.
  Oxaloacetate <=> Phosphoenolpyruvate. ITP + Oxaloacetate <=> IDP + Phosphoenolpyruvate + CO2 (R00726, EC 4.1.1.32). Catalysed by phosphoenolpyruvate carboxykinase (GTP): Tmz1t_1092.
  (S)-Malate <=> Fumarate. (S)-Malate <=> Fumarate + H2O (R01082, EC 4.2.1.2). Catalysed by fumarate hydratase, class I: Tmz1t_2653; fumarate hydratase, class II: Tmz1t_0149.
  Fumarate => Succinate. Quinone + Succinate <=> Hydroquinone + Fumarate (R02164, EC 1.3.5.1). Catalysed by succinate dehydrogenase flavoprotein subunit: Tmz1t_1493; succinate dehydrogenase iron-sulfur subunit: Tmz1t_1494; succinate dehydrogenase subunit C: Tmz1t_1492.
  Ethanol <=> Acetaldehyde. Ethanol + NADP+ <=> Acetaldehyde + NADPH + H+ (R00746, EC 1.1.1.2). Catalysed by alcohol dehydrogenase (NADP+): Tmz1t_1857.
  Acetaldehyde <=> Acetyl-CoA. Acetaldehyde + CoA + NAD+ <=> Acetyl-CoA + NADH + H+ (R00228, EC 1.2.1.10). Catalysed by acetaldehyde/propanal dehydrogenase: Tmz1t_2078, Tmz1t_3106.
  Acetaldehyde <=> Acetate. Acetaldehyde + NAD+ + H2O <=> Acetate + NADH + H+ (R00710, EC 1.2.1.3). Catalysed by alcohol / (R,R)-butanediol / aldehyde dehydrogenase: Tmz1t_3465.
  Acetaldehyde <=> Acetate. Acetaldehyde + NADP+ + H2O <=> Acetate + NADPH + H+ (R00711, EC 1.2.1.-). Catalysed by aldehyde dehydrogenase: Tmz1t_2872.
  Ethanol <=> Acetaldehyde. Ethanol + NAD+ <=> Acetaldehyde + NADH + H+ (R00754, EC 1.1.1.1). Catalysed by S-(hydroxymethyl)glutathione dehydrogenase / alcohol dehydrogenase: Tmz1t_0608; alcohol dehydrogenase, propanol-preferring: Tmz1t_2296; alcohol / (R,R)-butanediol / aldehyde dehydrogenase: Tmz1t_3465.
  (R)-S-Lactoylglutathione => (R)-Lactate. (R)-S-Lactoylglutathione + H2O <=> Glutathione + (R)-Lactate (R01736, EC 3.1.2.6). Catalysed by hydroxyacylglutathione hydrolase: Tmz1t_0451, Tmz1t_2291.
  (R)-S-Lactoylglutathione <=> Methylglyoxal. (R)-S-Lactoylglutathione <=> Glutathione + Methylglyoxal (R02530, EC 4.4.1.5). Catalysed by lactoylglutathione lyase: Tmz1t_1139, Tmz1t_1182.
  Ethanol <=> Acetaldehyde. Ethanol + 2 Ferricytochrome c <=> 2 Ferrocytochrome c + Acetaldehyde + 2 H+ (R05198, EC 1.1.2.8). Catalysed by alcohol dehydrogenase (cytochrome c): Tmz1t_2817.

The pathway described above: Pyruvate metabolism - Thauera aminoaromatica
KEGG pathway tmz00620
Class: Metabolism > Carbohydrate metabolism

[Modules complete in this genome]
  Phosphate acetyltransferase-acetate kinase pathway, acetyl-CoA => acetate (M00579)
  CAM (Crassulacean acid metabolism), dark (M00168)
  Pyruvate oxidation, pyruvate => acetyl-CoA (M00307)
  CAM (Crassulacean acid metabolism), light (M00169)
